Glycogen biosynthesis in Flagellimonas chongwuensis

Class: Glycan biosynthesis. Proteins placed by automatic annotation (unreviewed entries).

Other members. Genes: glgB (GUA46_16430, A0A850NRQ2)
